Organism: Henriciella mobilis. Proteins placed by automatic annotation (unreviewed entries).

Sub-pathway: (R)-lactate from methylglyoxal
Step 2 of 2: hydroxyacylglutathione hydrolase (EC 3.1.2.6). Genes: gloB (D1223_08780, A0A399RGE8)
  an S-(2-hydroxyacyl)glutathione + H2O = a 2-hydroxy carboxylate + glutathione + H(+) [RHEA:21864]

Pathway: methylglyoxal degradation (secondary metabolite metabolism) in Henriciella mobilis.
